# Riboflavin metabolism - Tessaracoccus flavus
KEGG pathway tfl00740
Organism: Tessaracoccus flavus (Prokaryotes > Bacteria > Actinomycetota > Tessaracoccus)
The steps and any description are KEGG's general ones. This genome's genes are matched to them by orthology.
Class: Metabolism > Metabolism of cofactors and vitamins

## Reactions
* 5-Amino-6-(5'-phospho-D-ribitylamino)uracil => 5-Amino-6-(1-D-ribitylamino)uracil. 5-Amino-6-(5'-phospho-D-ribitylamino)uracil + H2O <=> 5-Amino-6-(1-D-ribitylamino)uracil + Orthophosphate (R07280, EC 3.1.3.104). Catalysed by FMN hydrolase / 5-amino-6-(5-phospho-D-ribitylamino)uracil phosphatase: RPIT_04470.
* Riboflavin => FMN. ATP + Riboflavin <=> ADP + FMN (R00549, EC 2.7.1.26). Catalysed by riboflavin kinase / FMN adenylyltransferase: RPIT_04615.
* FMN => FAD. ATP + FMN <=> Diphosphate + FAD (R00161, EC 2.7.7.2). Catalysed by riboflavin kinase / FMN adenylyltransferase: RPIT_04615.
* FMN => Riboflavin. FMN + H2O <=> Riboflavin + Orthophosphate (R00548, EC 3.1.3.102). Catalysed by FMN hydrolase / 5-amino-6-(5-phospho-D-ribitylamino)uracil phosphatase: RPIT_04470.
* FMN => Reduced FMN. Reduced FMN + NADP+ <=> FMN + NADPH + H+ (R05706, EC 1.5.1.38). Catalysed by FMN reductase: RPIT_14265.
* Prenol => Dimethylallyl phosphate. Prenol + ATP <=> Dimethylallyl phosphate + ADP (R12897, EC 2.7.1.-). Catalysed by hydroxyethylthiazole kinase: RPIT_11835.
